Organism: Pycnococcus provasolii. Proteins placed by automatic annotation (unreviewed entries).

Sub-pathway: malonyl-CoA from acetyl-CoA
Step 1 of 1: biotin carboxylase (EC 6.3.4.14); acetyl-CoA carboxylase (EC 6.4.1.2). Genes: PPROV_000162700 (A0A830H8F6), PPROV_001020800 (A0A830I095)
  N(6)-biotinyl-L-lysyl-[protein] + hydrogencarbonate + ATP = N(6)-carboxybiotinyl-L-lysyl-[protein] + ADP + phosphate + H(+) [RHEA:13501]
  hydrogencarbonate + acetyl-CoA + ATP = malonyl-CoA + ADP + phosphate + H(+) [RHEA:11308]
Step 1 of 1: acetyl-CoA carboxytransferase (EC 2.1.3.15). Genes: PPROV_000414200 (A0A830HIF1)
  N(6)-carboxybiotinyl-L-lysyl-[protein] + acetyl-CoA = N(6)-biotinyl-L-lysyl-[protein] + malonyl-CoA [RHEA:54728]

Pathway: malonyl-CoA biosynthesis (lipid metabolism) in Pycnococcus provasolii.
